Fatty acid beta-oxidation in Lampropedia cohaerens

Class: Lipid metabolism. Proteins placed by automatic annotation (unreviewed entries).

Member: 3-hydroxyacyl-CoA dehydrogenase (EC 1.1.1.35). Genes: AAV94_06850 (A0A0U1Q0B0)
  a (3S)-3-hydroxyacyl-CoA + NAD(+) = a 3-oxoacyl-CoA + NADH + H(+) [RHEA:22432]
